# RNA degradation - Campylobacter jejuni subsp. jejuni NCTC 11168 = ATCC 700819
KEGG pathway cje03018
Organism: Campylobacter jejuni subsp. jejuni NCTC 11168 = ATCC 700819 (Prokaryotes > Bacteria > Campylobacterota > Campylobacter)
Genes are placed on KEGG's reference pathway by orthology. The organism may not use every step.
Class: Genetic Information Processing > Folding, sorting and degradation

The correct processing, quality control and turnover of cellular RNA molecules are critical to many aspects in the expression of genetic information. In eukaryotes, two major pathways of mRNA decay exist and both pathways are initiated by poly(A) shortening of the mRNA. In the 5' to 3' pathway, this is followed by decapping which then permits the 5' to 3' exonucleolytic degradation of transcripts. In the 3' to 5' pathway, the exosome, a large multisubunit complex, plays a key role. The exosome exists in archaeal cells, too. In bacteria, endoribonuclease E, a key enzyme involved in RNA decay and processing, organizes a protein complex called degradosome. RNase E or R interacts with the phosphate-dependent exoribonuclease polynucleotide phosphorylase, DEAD-box helicases, and additional factors in the RNA-degrading complex.

## Genes
* ppk (Cj1359): polyphosphate kinase [K00937; EC 2.7.4.1]
* pnp (Cj1253): polyribonucleotide nucleotidyltransferase [K00962; EC 2.7.7.8]
* eno (Cj1672c): enolase [K01689; EC 4.2.1.11]
* rho (Cj1156): transcription termination factor Rho [K03628]
* dnaK (Cj0759): molecular chaperone DnaK [K04043]
* groEL (Cj1221): chaperonin GroEL [K04077; EC 5.6.1.7]
* Cj0581: putative (di)nucleoside polyphosphate hydrolase [K08311; EC 3.6.1.-]
* Cj0631c: ribonuclease R [K12573; EC 3.1.13.1]
* Cj1710c: ribonuclease J [K12574; EC 3.1.-.-]
* Cj1209: ribonucrease Y [K18682; EC 3.1.-.-]
* Cj0604: polyphosphate kinase [K22468; EC 2.7.4.34]
